# Potri.008G079800 targets (part 1 of 2)

Organism: Populus trichocarpa
Source: PlantRegMap
Method: promoter scan with the factor's binding motif, no further support

Genes with the motif in their promoter (2012):
Potri.017G042700, Potri.010G229000, Potri.012G005000, Potri.006G157200, Potri.008G139600, Potri.004G178900, Potri.010G207600, Potri.010G144300, Potri.001G229800, Potri.T072800, Potri.001G163600, Potri.003G104400, Potri.001G097700, Potri.001G418300, Potri.003G095700, Potri.012G127800, Potri.006G131300, Potri.002G163300, Potri.008G197500, Potri.019G094400, Potri.001G372100, Potri.002G076400, Potri.002G138000, Potri.T141400, Potri.001G223000,
Potri.011G101400, Potri.009G149300, Potri.012G095700, Potri.003G038600, Potri.014G155600, Potri.016G064300, Potri.008G135000, Potri.015G121900, Potri.005G149300, Potri.001G164100, Potri.007G116300, Potri.016G056600, Potri.005G017900, Potri.015G063300, Potri.005G138600, Potri.003G192700, Potri.001G426400, Potri.T028700, Potri.014G128600, Potri.017G089000, Potri.015G054200, Potri.002G209600, Potri.004G004000, Potri.003G223400, Potri.001G397000,
Potri.001G207100, Potri.005G247700, Potri.002G033700, Potri.017G132600, Potri.017G123700, Potri.009G074500, Potri.003G084000, Potri.004G104500, Potri.014G069000, Potri.015G109600, Potri.005G010800, Potri.014G070500, Potri.003G008100, Potri.015G102200, Potri.002G111900, Potri.009G117700, Potri.002G118300, Potri.005G032900, Potri.015G046600, Potri.015G047500, Potri.008G112100, Potri.003G145100, Potri.005G061700, Potri.005G090700, Potri.005G030000,
Potri.005G029800, Potri.002G104300, Potri.001G167300, Potri.002G041400, Potri.008G146700, Potri.003G221000, Potri.012G116500, Potri.003G007500, Potri.T139700, Potri.T172200, Potri.006G207000, Potri.009G045500, Potri.002G151300, Potri.012G095600, Potri.017G155100, Potri.011G102800, Potri.019G127800, Potri.014G139000, Potri.002G169000, Potri.004G059500, Potri.001G050600, Potri.007G040700, Potri.003G021300, Potri.004G237000, Potri.016G032600,
Potri.002G000400, Potri.008G062200, Potri.005G039300, Potri.001G434700, Potri.013G099500, Potri.T178500, Potri.010G112700, Potri.015G121100, Potri.006G103400, Potri.001G408600, Potri.014G013900, Potri.002G164900, Potri.005G104500, Potri.003G141700, Potri.001G132300, Potri.001G122400, Potri.002G224000, Potri.002G244300, Potri.014G178900, Potri.011G093400, Potri.T042600, Potri.015G060500, Potri.005G007200, Potri.004G033100, Potri.005G115900,
Potri.008G212800, Potri.014G033800, Potri.009G170500, Potri.T026700, Potri.010G020100, Potri.013G047700, Potri.T139100, Potri.014G175100, Potri.016G107800, Potri.006G100800, Potri.012G015000, Potri.014G177900, Potri.T012700, Potri.015G050400, Potri.012G036700, Potri.016G107700, Potri.009G084900, Potri.010G118900, Potri.010G153500, Potri.013G157300, Potri.017G116400, Potri.010G207100, Potri.018G035500, Potri.003G220800, Potri.015G002100,
Potri.009G108100, Potri.002G028300, Potri.007G110200, Potri.019G014700, Potri.019G099800, Potri.005G139800, Potri.009G055500, Potri.001G347800, Potri.018G104300, Potri.015G036800, Potri.015G050600, Potri.019G050800, Potri.005G195500, Potri.006G157800, Potri.001G150000, Potri.007G057700, Potri.T051700, Potri.008G052800, Potri.001G097600, Potri.014G049200, Potri.013G075900, Potri.002G207300, Potri.008G156900, Potri.006G140900, Potri.T181800,
Potri.010G003600, Potri.001G016100, Potri.009G079900, Potri.011G136700, Potri.014G137900, Potri.001G239100, Potri.006G182300, Potri.007G101700, Potri.010G102600, Potri.018G002200, Potri.006G200300, Potri.002G256700, Potri.004G139900, Potri.006G065300, Potri.001G333400, Potri.016G139900, Potri.001G394900, Potri.001G445200, Potri.006G278500, Potri.014G160300, Potri.005G224500, Potri.T056600, Potri.019G002300, Potri.001G218900, Potri.014G017300,
Potri.004G057200, Potri.013G115500, Potri.007G106300, Potri.011G167600, Potri.003G115100, Potri.003G125700, Potri.014G146200, Potri.016G047600, Potri.005G009400, Potri.019G088700, Potri.006G226200, Potri.014G097300, Potri.017G127400, Potri.008G135900, Potri.001G109800, Potri.009G085200, Potri.015G053300, Potri.003G006200, Potri.001G449200, Potri.005G243500, Potri.005G059200, Potri.002G234400, Potri.018G031100, Potri.007G011400, Potri.T166500,
Potri.010G090200, Potri.006G240400, Potri.003G141100, Potri.016G111600, Potri.016G089000, Potri.005G222100, Potri.018G035100, Potri.T095500, Potri.T014300, Potri.003G180000, Potri.008G170600, Potri.016G005900, Potri.009G112700, Potri.010G054600, Potri.017G056200, Potri.008G121000, Potri.001G358200, Potri.012G119500, Potri.011G157300, Potri.T061700, Potri.010G038900, Potri.005G050300, Potri.T044000, Potri.010G011600, Potri.T007900,
Potri.017G097900, Potri.008G035200, Potri.002G251600, Potri.008G057200, Potri.001G308400, Potri.004G188700, Potri.012G040200, Potri.016G133400, Potri.013G008900, Potri.003G088400, Potri.014G032500, Potri.014G098200, Potri.011G043500, Potri.002G209500, Potri.013G111100, Potri.003G127900, Potri.004G201600, Potri.012G085600, Potri.019G066900, Potri.001G394500, Potri.009G055600, Potri.003G114400, Potri.014G100400, Potri.005G257300, Potri.001G426500,
Potri.011G043700, Potri.008G087800, Potri.004G099900, Potri.T081600, Potri.T002800, Potri.001G356300, Potri.008G069700, Potri.003G222300, Potri.016G019300, Potri.004G053600, Potri.006G234900, Potri.006G104100, Potri.010G010000, Potri.001G105900, Potri.015G132700, Potri.019G066800, Potri.007G001500, Potri.014G118800, Potri.014G192300, Potri.010G041700, Potri.018G034400, Potri.016G112900, Potri.003G095600, Potri.016G059200, Potri.002G116000,
Potri.013G106400, Potri.001G265600, Potri.016G078400, Potri.008G086300, Potri.002G077400, Potri.003G116200, Potri.013G133400, Potri.016G011500, Potri.002G177500, Potri.004G061100, Potri.014G114500, Potri.014G090400, Potri.015G066700, Potri.016G041700, Potri.001G158000, Potri.007G000200, Potri.001G265300, Potri.003G073500, Potri.006G281000, Potri.004G076100, Potri.002G185800, Potri.017G120700, Potri.005G066300, Potri.018G000700, Potri.002G168200,
Potri.013G030200, Potri.006G067800, Potri.001G360600, Potri.016G128400, Potri.002G081000, Potri.008G206900, Potri.004G169500, Potri.016G144100, Potri.011G023400, Potri.013G012500, Potri.012G053700, Potri.T118000, Potri.001G281800, Potri.T144400, Potri.T036300, Potri.015G000400, Potri.012G016300, Potri.017G104900, Potri.003G040000, Potri.001G207800, Potri.010G079000, Potri.T160100, Potri.006G044000, Potri.011G025700, Potri.003G200000,
Potri.015G141800, Potri.010G227300, Potri.006G132300, Potri.001G457500, Potri.015G037200, Potri.003G133800, Potri.019G105200, Potri.005G185100, Potri.009G093000, Potri.010G224300, Potri.018G041200, Potri.001G427600, Potri.014G070100, Potri.003G130900, Potri.003G001300, Potri.001G437800, Potri.014G076900, Potri.007G091100, Potri.011G000700, Potri.005G113800, Potri.004G077400, Potri.012G103100, Potri.008G150800, Potri.T065900, Potri.016G012000,
Potri.002G130400, Potri.004G226400, Potri.002G204400, Potri.004G059800, Potri.011G041500, Potri.T065500, Potri.019G020800, Potri.004G074100, Potri.010G037000, Potri.007G060400, Potri.015G078000, Potri.009G072800, Potri.008G124900, Potri.004G105900, Potri.011G101900, Potri.005G259800, Potri.002G111200, Potri.003G144700, Potri.011G017200, Potri.001G037600, Potri.010G132500, Potri.007G123100, Potri.011G153700, Potri.005G150800, Potri.018G075800,
Potri.T003100, Potri.013G073300, Potri.008G022600, Potri.010G050900, Potri.005G008400, Potri.T068300, Potri.006G018500, Potri.001G447600, Potri.002G192000, Potri.004G210300, Potri.010G193300, Potri.006G020100, Potri.013G010200, Potri.015G008500, Potri.016G123400, Potri.013G117000, Potri.005G166700, Potri.017G068800, Potri.012G122900, Potri.011G130100, Potri.004G164600, Potri.017G147400, Potri.008G187300, Potri.019G114300, Potri.009G105100,
Potri.018G047800, Potri.008G127500, Potri.008G028200, Potri.015G060000, Potri.015G141100, Potri.019G132900, Potri.003G010300, Potri.017G041400, Potri.005G198600, Potri.017G072400, Potri.004G235900, Potri.015G131100, Potri.009G096100, Potri.T080700, Potri.005G197800, Potri.019G010400, Potri.012G102900, Potri.T015200, Potri.011G052400, Potri.T176000, Potri.005G128000, Potri.014G192900, Potri.016G031200, Potri.010G093400, Potri.003G103400,
Potri.004G213500, Potri.015G112300, Potri.014G032400, Potri.002G027400, Potri.005G133300, Potri.014G099000, Potri.016G056900, Potri.001G129700, Potri.018G015000, Potri.014G072800, Potri.010G086200, Potri.T182100, Potri.002G177000, Potri.012G145100, Potri.003G176300, Potri.005G159700, Potri.003G073100, Potri.010G080100, Potri.009G159300, Potri.019G076900, Potri.005G148600, Potri.003G122700, Potri.008G015500, Potri.002G078900, Potri.005G153100,
Potri.016G059400, Potri.002G247700, Potri.001G300900, Potri.T169400, Potri.014G077800, Potri.001G044600, Potri.006G148200, Potri.005G216400, Potri.018G039700, Potri.004G064400, Potri.001G229200, Potri.014G062600, Potri.005G094700, Potri.015G006300, Potri.015G144200, Potri.001G429800, Potri.009G133400, Potri.006G259600, Potri.019G081200, Potri.001G256600, Potri.006G144700, Potri.002G125600, Potri.014G087100, Potri.001G084100, Potri.008G219300,
Potri.005G071900, Potri.005G135900, Potri.002G025700, Potri.T100600, Potri.017G069000, Potri.008G209900, Potri.019G067600, Potri.002G208200, Potri.012G087000, Potri.002G057900, Potri.002G013000, Potri.010G188600, Potri.012G044100, Potri.008G189600, Potri.010G027500, Potri.010G099400, Potri.019G097800, Potri.016G069800, Potri.015G040300, Potri.008G046600, Potri.007G106400, Potri.011G005200, Potri.008G082800, Potri.007G144800, Potri.002G256200,
Potri.010G151300, Potri.012G068300, Potri.003G026000, Potri.001G276600, Potri.004G169100, Potri.007G063500, Potri.003G008800, Potri.001G137600, Potri.002G016100, Potri.012G084300, Potri.003G047700, Potri.005G077200, Potri.010G230900, Potri.002G085400, Potri.004G055800, Potri.004G166400, Potri.008G006800, Potri.006G070200, Potri.005G047300, Potri.014G144600, Potri.005G053300, Potri.004G125500, Potri.007G147000, Potri.006G226500, Potri.018G146000,
Potri.019G049900, Potri.005G256700, Potri.002G004600, Potri.005G238100, Potri.014G154500, Potri.008G223100, Potri.005G251100, Potri.009G064200, Potri.003G191000, Potri.015G042100, Potri.009G124000, Potri.014G005000, Potri.013G069700, Potri.010G138200, Potri.001G343600, Potri.019G115400, Potri.012G107600, Potri.T165500, Potri.015G061700, Potri.018G117200, Potri.008G196700, Potri.016G089800, Potri.017G087600, Potri.005G047100, Potri.012G030100,
Potri.015G093900, Potri.002G261000, Potri.015G075700, Potri.017G147700, Potri.T063300, Potri.001G447100, Potri.016G131800, Potri.007G001400, Potri.010G219600, Potri.003G166900, Potri.004G067800, Potri.011G087600, Potri.003G181900, Potri.019G041800, Potri.012G112200, Potri.007G055300, Potri.002G018000, Potri.010G027400, Potri.016G092500, Potri.003G023700, Potri.001G298900, Potri.008G211800, Potri.011G024200, Potri.010G045500, Potri.015G118400,
Potri.018G021700, Potri.005G093700, Potri.017G103200, Potri.002G036400, Potri.009G024600, Potri.003G059800, Potri.009G050600, Potri.007G060300, Potri.012G124400, Potri.017G028300, Potri.T070100, Potri.001G364800, Potri.005G183900, Potri.015G038800, Potri.019G022500, Potri.017G051600, Potri.006G019900, Potri.019G044600, Potri.016G121200, Potri.015G102900, Potri.010G255300, Potri.016G027900, Potri.005G016300, Potri.015G087300, Potri.004G219000,
Potri.010G078900, Potri.016G039400, Potri.001G325400, Potri.001G218300, Potri.T047400, Potri.016G015000, Potri.001G209500, Potri.004G187800, Potri.006G000300, Potri.005G055700, Potri.015G069800, Potri.010G153900, Potri.003G153600, Potri.004G214700, Potri.001G431000, Potri.002G019100, Potri.002G227800, Potri.003G032300, Potri.010G048400, Potri.002G133300, Potri.003G060100, Potri.006G124200, Potri.015G102700, Potri.005G007800, Potri.014G015100,
Potri.006G072400, Potri.001G359900, Potri.002G043500, Potri.013G042900, Potri.008G123600, Potri.018G058400, Potri.002G140600, Potri.015G039400, Potri.019G023300, Potri.004G034000, Potri.010G171100, Potri.010G002400, Potri.003G081300, Potri.019G013000, Potri.014G007700, Potri.001G367300, Potri.013G043500, Potri.002G084900, Potri.005G255000, Potri.007G050300, Potri.017G055900, Potri.001G062600, Potri.014G042300, Potri.010G086300, Potri.011G032500,
Potri.017G103600, Potri.005G179500, Potri.T100800, Potri.T046700, Potri.010G181800, Potri.012G052200, Potri.017G045300, Potri.016G028300, Potri.015G104600, Potri.016G091400, Potri.017G098000, Potri.008G106100, Potri.005G186700, Potri.012G003200, Potri.017G024700, Potri.004G156000, Potri.008G206800, Potri.003G180800, Potri.002G053200, Potri.005G014500, Potri.005G019300, Potri.014G119300, Potri.016G132300, Potri.001G122000, Potri.014G028800,
Potri.005G017500, Potri.005G100600, Potri.007G093300, Potri.004G121100, Potri.004G150600, Potri.004G049800, Potri.008G042200, Potri.003G106300, Potri.002G003600, Potri.005G115300, Potri.017G111600, Potri.T113400, Potri.008G101900, Potri.012G132700, Potri.001G419800, Potri.012G008600, Potri.006G049700, Potri.012G067800, Potri.005G251600, Potri.002G173600, Potri.018G143800, Potri.010G249800, Potri.005G234800, Potri.017G007300, Potri.014G120800,
Potri.011G001100, Potri.005G222600, Potri.018G066300, Potri.017G155300, Potri.002G145300, Potri.003G157600, Potri.001G153200, Potri.T117000, Potri.005G068900, Potri.008G157500, Potri.001G197500, Potri.014G104900, Potri.013G004900, Potri.014G161100, Potri.001G342900, Potri.T139000, Potri.005G151000, Potri.018G062900, Potri.001G239600, Potri.002G201000, Potri.010G205600, Potri.019G001400, Potri.019G029400, Potri.013G086500, Potri.005G056100,
Potri.003G140400, Potri.004G075100, Potri.012G142200, Potri.001G328900, Potri.017G070100, Potri.005G259300, Potri.009G160100, Potri.004G000100, Potri.019G107300, Potri.012G010400, Potri.T077100, Potri.001G367900, Potri.016G077100, Potri.015G040400, Potri.011G102900, Potri.009G153300, Potri.001G121400, Potri.016G122300, Potri.010G103000, Potri.004G037700, Potri.002G053300, Potri.002G041000, Potri.014G053600, Potri.001G360200, Potri.T109400,
Potri.008G144900, Potri.011G158300, Potri.011G047000, Potri.005G010200, Potri.019G014500, Potri.008G139900, Potri.003G027900, Potri.011G081100, Potri.012G109300, Potri.018G128600, Potri.001G047300, Potri.016G143700, Potri.008G016400, Potri.001G464500, Potri.T164800, Potri.002G214500, Potri.003G138500, Potri.017G009700, Potri.003G207700, Potri.011G069100, Potri.013G003100, Potri.014G056600, Potri.003G162300, Potri.012G036900, Potri.003G196200,
Potri.006G078900, Potri.012G037800, Potri.017G054700, Potri.016G011300, Potri.003G100600, Potri.001G338400, Potri.007G012500, Potri.002G231000, Potri.006G225500, Potri.002G006900, Potri.006G094000, Potri.019G102700, Potri.001G241200, Potri.002G134300, Potri.001G442900, Potri.009G074800, Potri.003G179700, Potri.010G092600, Potri.012G011300, Potri.018G117700, Potri.010G242000, Potri.010G194200, Potri.006G182400, Potri.002G253200, Potri.003G093900,
Potri.014G006600, Potri.010G233800, Potri.011G130400, Potri.013G042700, Potri.003G207300, Potri.001G457000, Potri.018G128400, Potri.001G407200, Potri.001G337900, Potri.011G071200, Potri.016G088800, Potri.012G084000, Potri.001G297200, Potri.009G017900, Potri.010G017300, Potri.007G063400, Potri.008G066100, Potri.006G198400, Potri.017G025700, Potri.009G169800, Potri.T124000, Potri.008G106400, Potri.018G058000, Potri.004G223400, Potri.009G103800,
Potri.011G085200, Potri.002G192100, Potri.018G079100, Potri.017G058300, Potri.016G093100, Potri.002G079200, Potri.014G057000, Potri.009G043600, Potri.006G252600, Potri.007G022400, Potri.013G056200, Potri.005G192900, Potri.006G148900, Potri.002G234900, Potri.013G103300, Potri.008G192500, Potri.003G161400, Potri.012G007700, Potri.018G087800, Potri.011G080600, Potri.014G031500, Potri.002G166300, Potri.001G372700, Potri.019G014400, Potri.012G116400,
Potri.006G095300, Potri.002G089900, Potri.001G465300, Potri.005G206600, Potri.005G222700, Potri.005G208900, Potri.002G076900, Potri.016G100000, Potri.002G204700, Potri.T009300, Potri.015G058000, Potri.011G007500, Potri.004G233200, Potri.001G235700, Potri.014G059300, Potri.006G028300, Potri.001G103000, Potri.T091500, Potri.002G160600, Potri.002G023300, Potri.001G146700, Potri.010G192800, Potri.002G174000, Potri.001G379100, Potri.001G302800,
Potri.003G120400, Potri.004G233100, Potri.006G119400, Potri.010G070700, Potri.014G041000, Potri.T015600, Potri.018G136000, Potri.007G043800, Potri.002G003300, Potri.T060000, Potri.005G255600, Potri.006G161300, Potri.016G082400, Potri.005G103700, Potri.014G007300, Potri.005G212100, Potri.004G035800, Potri.015G145300, Potri.008G035600, Potri.001G333300, Potri.018G123200, Potri.001G049400, Potri.001G081300, Potri.007G064400, Potri.016G009400,
Potri.008G080300, Potri.002G099700, Potri.005G193900, Potri.015G001700, Potri.T110200, Potri.014G183700, Potri.005G036300, Potri.015G047600, Potri.004G212600, Potri.001G018300, Potri.004G003400, Potri.002G170600, Potri.017G124300, Potri.018G024500, Potri.011G127300, Potri.011G083100, Potri.001G160500, Potri.014G065400, Potri.013G151700, Potri.019G132200, Potri.011G066600, Potri.T125100, Potri.008G128200, Potri.016G071300, Potri.002G117500,
Potri.013G161600, Potri.004G074200, Potri.002G170900, Potri.002G194400, Potri.T164500, Potri.007G071600, Potri.007G066100, Potri.014G110300, Potri.001G309500, Potri.018G125200, Potri.014G104000, Potri.014G039800, Potri.001G265400, Potri.012G067000, Potri.006G094600, Potri.006G228700, Potri.019G067000, Potri.002G048100, Potri.010G241800, Potri.015G090100, Potri.008G052700, Potri.003G012600, Potri.010G066000, Potri.019G084100, Potri.014G186400,
Potri.005G160100, Potri.001G242900, Potri.002G115900, Potri.014G117600, Potri.011G075200, Potri.004G027200, Potri.009G132400, Potri.002G000800, Potri.016G143600, Potri.008G222800, Potri.003G059100, Potri.014G131400, Potri.011G127700, Potri.004G025000, Potri.005G131000, Potri.017G063200, Potri.006G055300, Potri.013G032800, Potri.019G127700, Potri.013G004400, Potri.007G037900, Potri.001G362300, Potri.003G199700, Potri.001G327200, Potri.019G032100,
Potri.001G212100, Potri.008G203400, Potri.006G279200, Potri.001G439500, Potri.018G057200, Potri.003G011600, Potri.001G319900, Potri.014G182900, Potri.011G026500, Potri.003G035000, Potri.008G028900, Potri.016G026300, Potri.008G007000, Potri.013G095300, Potri.017G059400, Potri.T036600, Potri.005G216000, Potri.010G067000, Potri.001G251300, Potri.014G141400, Potri.010G005500, Potri.013G015000, Potri.001G144800, Potri.017G058400, Potri.017G056400
